Lipoprotein biosynthesis (N-acyl transfer) in Marinitenerispora sediminis

Class: Protein modification. Proteins placed by automatic annotation (unreviewed entries).

Member: apolipoprotein N-acyltransferase (EC 2.3.1.269). Genes: lnt (DEF24_22855, A0A368SZT9)
  N-terminal S-1,2-diacyl-sn-glyceryl-L-cysteinyl-[lipoprotein] + a glycerophospholipid = N-acyl-S-1,2-diacyl-sn-glyceryl-L-cysteinyl-[lipoprotein] + a 2-acyl-sn-glycero-3-phospholipid + H(+) [RHEA:48228]
